Organism: Flavobacterium fontis. Proteins placed by automatic annotation (unreviewed entries).

Sub-pathway: pyridoxal 5'-phosphate from pyridoxine 5'-phosphate
Step 1 of 1: pyridoxal 5'-phosphate synthase (EC 1.4.3.5). Genes: pdxH (SAMN05444377_12033, A0A1M5EN61)
  pyridoxine 5'-phosphate + O2 = pyridoxal 5'-phosphate + H2O2 [RHEA:15149]
  pyridoxamine 5'-phosphate + O2 + H2O = pyridoxal 5'-phosphate + H2O2 + NH4(+) [RHEA:15817]

Pathway: pyridoxal 5'-phosphate salvage (cofactor metabolism) in Flavobacterium fontis.
